Organism: Arabidopsis thaliana
Source: MapMan bin assignment (MapMan store resource 532)

Subgroup 2 (1):
AT3G45880

Subgroup 3 (6):
- AT1G09060 (JmjC domain protein JMJ24)
- IBM1 (Transcription factor jumonji (jmjC) domain-containing protein)
- AT1G62310 (transcription factor jumonji (jmjC) domain-containing protein)
- AT1G11950 (Transcription factor jumonji (jmjC) domain-containing protein)
- AT4G00990 (Transcription factor jumonji (jmjC) domain-containing protein)
- B160 (protein B160)

Subgroup 4 (1):
AT1G63490

Subgroup 5 (2):
AT1G78280, AT5G06550

Subgroup 6 (5):
PKDM7D, MEE27, JMJ18, JMJ14, AT2G38950

Subgroup 7 (1):
- AT5G46910 (Transcription factor jumonji (jmj) family protein / zinc finger (C5HC2 type) family protein)

Subgroup 8 (2):
ELF6, REF6

Subgroup 9 (1):
- AT5G63080 (2-oxoglutarate (2OG) and Fe(II)-dependent oxygenase superfamily protein)

Subgroup 10 (2):
- AT5G19840 (2-oxoglutarate (2OG) and Fe(II)-dependent oxygenase superfamily protein)
- JMJD5 (2-oxoglutarate (2OG) and Fe(II)-dependent oxygenase superfamily protein)

MapMan bin: Chromatin organisation > post-translational histone modification > histone methylation > JmjC-domain histone demethylase activities
Identifier: 12.3.1.4
Parent bin: Chromatin organisation > post-translational histone modification > histone methylation
Child terms with annotated genes: Chromatin organisation > post-translational histone modification > histone methylation > JmjC-domain histone demethylase activities > histone demethylase (PKDM13) (1); Chromatin organisation > post-translational histone modification > histone methylation > JmjC-domain histone demethylase activities > histone demethylase (KDM3) (6); Chromatin organisation > post-translational histone modification > histone methylation > JmjC-domain histone demethylase activities > histone demethylase (KDM5) (1); Chromatin organisation > post-translational histone modification > histone methylation > JmjC-domain histone demethylase activities > histone demethylase (JMJD6) (2); Chromatin organisation > post-translational histone modification > histone methylation > JmjC-domain histone demethylase activities > histone demethylase (PKDM7) (5); Chromatin organisation > post-translational histone modification > histone methylation > JmjC-domain histone demethylase activities > histone demethylase (PKDM8) (1); Chromatin organisation > post-translational histone modification > histone methylation > JmjC-domain histone demethylase activities > histone demethylase (PKDM9) (2); Chromatin organisation > post-translational histone modification > histone methylation > JmjC-domain histone demethylase activities > histone demethylase (PKDM11) (1); Chromatin organisation > post-translational histone modification > histone methylation > JmjC-domain histone demethylase activities > histone demethylase (PKDM12) (2)
